A KEGG organism pathway
Organism: Intestinibaculum porci (Prokaryotes > Bacteria > other Bacillota > Intestinibaculum)
Derived from the reference map by orthology, which does not show that the pathway is active here.
Only part of this genome's gene assignments is listed here.

Reactions
  4-Aminobutanoate <=> Succinate semialdehyde. 4-Aminobutanoate + 2-Oxoglutarate <=> Succinate semialdehyde + L-Glutamate (R01648, EC 2.6.1.19). Catalysed by 4-aminobutyrate aminotransferase: SG0102_28050.
  Pyruvate => Acetyl-CoA. Acetyl-CoA + Formate <=> CoA + Pyruvate (R00212, EC 2.3.1.54). Catalysed by formate C-acetyltransferase: pflB (SG0102_07630).
  Pyruvate => (S)-2-Acetolactate. (S)-2-Acetolactate + CO2 <=> 2 Pyruvate (R00226, EC 2.2.1.6). Catalysed by acetolactate synthase I/II/III large subunit: ilvB (SG0102_05680); acetolactate synthase I/III small subunit: ilvH (SG0102_05620).
  Pyruvate => Acetyl-CoA. 2 Reduced ferredoxin + Acetyl-CoA + CO2 + 2 H+ <=> 2 Oxidized ferredoxin + Pyruvate + CoA (R01196, EC 1.2.7.1). Catalysed by pyruvate-ferredoxin/flavodoxin oxidoreductase: SG0102_20800.
  Butanal => Butanoyl-CoA. Butanal + CoA + NAD+ <=> Butanoyl-CoA + NADH + H+ (R01172, EC 1.2.1.10). Catalysed by acetaldehyde dehydrogenase / alcohol dehydrogenase: adhE (SG0102_06660).
  (S)-3-Hydroxybutanoyl-CoA <=> Acetoacetyl-CoA. (S)-3-Hydroxybutanoyl-CoA + NAD+ <=> Acetoacetyl-CoA + NADH + H+ (R01975, EC 1.1.1.35). Catalysed by 3-hydroxyacyl-CoA dehydrogenase: SG0102_21390.
  (S)-3-Hydroxybutanoyl-CoA <=> Acetoacetyl-CoA. (S)-3-Hydroxybutanoyl-CoA + NADP+ <=> Acetoacetyl-CoA + NADPH + H+ (R01976, EC 1.1.1.157). Catalysed by 3-hydroxybutyryl-CoA dehydrogenase: SG0102_27390.
  4-Hydroxybutanoic acid <=> Succinate semialdehyde. 4-Hydroxybutanoic acid + NAD+ <=> Succinate semialdehyde + NADH + H+ (R01644, EC 1.1.1.61). Catalysed by 4-hydroxybutyrate dehydrogenase: 4hbD (SG0102_24860).

This pathway is Butanoate metabolism - Intestinibaculum porci.
KEGG pathway ebm00650
Class: Metabolism > Carbohydrate metabolism
